Organism: Syncephalastrum racemosum. Proteins placed by automatic annotation (unreviewed entries).

Sub-pathway: acetoacetate from (S)-3-hydroxy-3-methylglutaryl-CoA
Step 1 of 1: hydroxymethylglutaryl-CoA lyase (EC 4.1.3.4). Genes: BCR43DRAFT_485169 (A0A1X2HM30)
  (3S)-3-hydroxy-3-methylglutaryl-CoA = acetoacetate + acetyl-CoA [RHEA:24404]

Pathway: (S)-3-hydroxy-3-methylglutaryl-CoA degradation (metabolic intermediate metabolism) in Syncephalastrum racemosum.
